Aminoacyl-tRNA biosynthesis - Mannheimia varigena USDA-ARS-USMARC-1312
KEGG pathway mvg00970
Organism: Mannheimia varigena USDA-ARS-USMARC-1312 (Prokaryotes > Bacteria > other Gammaproteobacteria > Mannheimia)
The steps and any description are KEGG's general ones. This genome's genes are matched to them by orthology.
Class: Genetic Information Processing > Translation

[Reactions]
* L-Tyrosine => L-Tyrosyl-tRNA(Tyr). ATP + L-Tyrosine + tRNA(Tyr) <=> AMP + Diphosphate + L-Tyrosyl-tRNA(Tyr) (R02918, EC 6.1.1.1). Catalysed by tyrosyl-tRNA synthetase: X874_3750.
* L-Alanine => L-Alanyl-tRNA. ATP + L-Alanine + tRNA(Ala) <=> AMP + Diphosphate + L-Alanyl-tRNA (R03038, EC 6.1.1.7). Catalysed by alanyl-tRNA synthetase: X874_10700.
* L-Arginine => L-Arginyl-tRNA(Arg). ATP + L-Arginine + tRNA(Arg) <=> AMP + Diphosphate + L-Arginyl-tRNA(Arg) (R03646, EC 6.1.1.19). Catalysed by arginyl-tRNA synthetase: X874_4040.
* L-Asparagine => L-Asparaginyl-tRNA(Asn). ATP + L-Asparagine + tRNA(Asn) <=> AMP + Diphosphate + L-Asparaginyl-tRNA(Asn) (R03648, EC 6.1.1.22). Catalysed by asparaginyl-tRNA synthetase: X874_10280.
* L-Cysteine => L-Cysteinyl-tRNA(Cys). ATP + L-Cysteine + tRNA(Cys) <=> AMP + Diphosphate + L-Cysteinyl-tRNA(Cys) (R03650, EC 6.1.1.16). Catalysed by cysteinyl-tRNA synthetase: X874_6490.
* L-Glutamine => Glutaminyl-tRNA. ATP + L-Glutamine + tRNA(Gln) <=> AMP + Diphosphate + Glutaminyl-tRNA (R03652, EC 6.1.1.18). Catalysed by glutaminyl-tRNA synthetase: X874_10320.
* Glycine => Glycyl-tRNA(Gly). ATP + Glycine + tRNA(Gly) <=> AMP + Diphosphate + Glycyl-tRNA(Gly) (R03654, EC 6.1.1.14). Catalysed by glycyl-tRNA synthetase alpha chain: X874_18950; glycyl-tRNA synthetase beta chain: X874_18910.
* L-Histidine => L-Histidyl-tRNA(His). ATP + L-Histidine + tRNA(His) <=> AMP + Diphosphate + L-Histidyl-tRNA(His) (R03655, EC 6.1.1.21). Catalysed by histidyl-tRNA synthetase: X874_15730.
* L-Isoleucine => L-Isoleucyl-tRNA(Ile). ATP + L-Isoleucine + tRNA(Ile) <=> AMP + Diphosphate + L-Isoleucyl-tRNA(Ile) (R03656, EC 6.1.1.5). Catalysed by isoleucyl-tRNA synthetase: X874_3370.
* L-Leucine => L-Leucyl-tRNA. ATP + L-Leucine + tRNA(Leu) <=> AMP + Diphosphate + L-Leucyl-tRNA (R03657, EC 6.1.1.4). Catalysed by leucyl-tRNA synthetase: X874_8210.
* L-Lysine => L-Lysyl-tRNA. ATP + L-Lysine + tRNA(Lys) <=> AMP + Diphosphate + L-Lysyl-tRNA (R03658, EC 6.1.1.6). Catalysed by lysyl-tRNA synthetase, class II: X874_11460.
* L-Methionine => L-Methionyl-tRNA. ATP + L-Methionine + tRNA(Met) <=> AMP + Diphosphate + L-Methionyl-tRNA (R03659, EC 6.1.1.10). Catalysed by methionyl-tRNA synthetase: X874_7580.
* L-Methionyl-tRNA + 10-Formyltetrahydrofolate <=> Tetrahydrofolate + N-Formylmethionyl-tRNA (R03940, EC 2.1.2.9). Catalysed by methionyl-tRNA formyltransferase: X874_540.
* L-Phenylalanine => L-Phenylalanyl-tRNA(Phe). ATP + L-Phenylalanine + tRNA(Phe) <=> AMP + Diphosphate + L-Phenylalanyl-tRNA(Phe) (R03660, EC 6.1.1.20). Catalysed by phenylalanyl-tRNA synthetase alpha chain: X874_9240; phenylalanyl-tRNA synthetase beta chain: X874_9250.
* L-Proline => L-Prolyl-tRNA(Pro). ATP + L-Proline + tRNA(Pro) <=> AMP + Diphosphate + L-Prolyl-tRNA(Pro) (R03661, EC 6.1.1.15). Catalysed by prolyl-tRNA synthetase: X874_19790.
* L-Serine => L-Seryl-tRNA(Ser). ATP + L-Serine + tRNA(Ser) <=> AMP + Diphosphate + L-Seryl-tRNA(Ser) (R03662, EC 6.1.1.11). Catalysed by seryl-tRNA synthetase: X874_8230.
* L-Threonine => L-Threonyl-tRNA(Thr). ATP + L-Threonine + tRNA(Thr) <=> AMP + Diphosphate + L-Threonyl-tRNA(Thr) (R03663, EC 6.1.1.3). Catalysed by threonyl-tRNA synthetase: X874_15280.
* L-Tryptophan => L-Tryptophanyl-tRNA(Trp). ATP + L-Tryptophan + tRNA(Trp) <=> AMP + Diphosphate + L-Tryptophanyl-tRNA(Trp) (R03664, EC 6.1.1.2). Catalysed by tryptophanyl-tRNA synthetase: X874_17940.
* L-Valine => L-Valyl-tRNA(Val). ATP + L-Valine + tRNA(Val) <=> AMP + Diphosphate + L-Valyl-tRNA(Val) (R03665, EC 6.1.1.9). Catalysed by valyl-tRNA synthetase: X874_16620.
* L-Aspartate => L-Aspartyl-tRNA(Asp). tRNA(Asp) + L-Aspartate + ATP <=> L-Aspartyl-tRNA(Asp) + Diphosphate + AMP (R05577, EC 6.1.1.12). Catalysed by aspartyl-tRNA synthetase: X874_4890.
* L-Glutamate => L-Glutamyl-tRNA(Glu). tRNA(Glu) + L-Glutamate + ATP <=> L-Glutamyl-tRNA(Glu) + Diphosphate + AMP (R05578, EC 6.1.1.17). Catalysed by glutamyl-tRNA synthetase: X874_16530.
* L-Serine => L-Seryl-tRNA(Sec). ATP + L-Serine + tRNA(Sec) <=> AMP + Diphosphate + L-Seryl-tRNA(Sec) (R08218, EC 6.1.1.11). Catalysed by seryl-tRNA synthetase: X874_8230.
* L-Seryl-tRNA(Sec) => L-Selenocysteinyl-tRNA(Sec). L-Seryl-tRNA(Sec) + Selenophosphoric acid <=> L-Selenocysteinyl-tRNA(Sec) + Orthophosphate (R08219, EC 2.9.1.1). Catalysed by L-seryl-tRNA(Ser) seleniumtransferase: X874_19660.

[Other genes on the map]
* X874_t20: tRNA-Ala [K14218]
* X874_t430: tRNA-Ala [K14218]
* X874_t470: tRNA-Ala [K14218]
* X874_t490: tRNA-Ala [K14218]
* X874_t390: tRNA-Arg [K14219]
* X874_t450: tRNA-Arg [K14219]
* X874_t460: tRNA-Arg [K14219]
* X874_t550: tRNA-Arg [K14219]
* X874_t510: tRNA-Asn [K14220]
* X874_t580: tRNA-Asn [K14220]
* X874_t600: tRNA-Asn [K14220]
* X874_t30: tRNA-Asp [K14221]
* X874_t50: tRNA-Asp [K14221]
* X874_t560: tRNA-Asp [K14221]
* X874_t160: tRNA-Cys [K14222]
* X874_t230: tRNA-Gln [K14223]
* X874_t240: tRNA-Gln [K14223]
* X874_t40: tRNA-Glu [K14224]
* X874_t70: tRNA-Glu [K14224]
* X874_t80: tRNA-Glu [K14224]
* X874_t110: tRNA-Gly [K14225]
* X874_t140: tRNA-Gly [K14225]
* X874_t150: tRNA-Gly [K14225]
* X874_t360: tRNA-Gly [K14225]
* X874_t90: tRNA-Gly [K14225]
* X874_t400: tRNA-His [K14226]
* X874_t10: tRNA-Ile [K14227]
* X874_t420: tRNA-Ile [K14227]
* X874_t480: tRNA-Ile [K14227]
* X874_t100: tRNA-Leu [K14228]
* X874_t120: tRNA-Leu [K14228]
* X874_t130: tRNA-Leu [K14228]
* X874_t200: tRNA-Leu [K14228]
* X874_t220: tRNA-Leu [K14228]
* X874_t530: tRNA-Leu [K14228]
* X874_t290: tRNA-Lys [K14229]
* X874_t300: tRNA-Lys [K14229]
* X874_t310: tRNA-Lys [K14229]
* X874_t170: tRNA-Met [K14230]
* X874_t180: tRNA-Met [K14230]
* X874_t210: tRNA-Met [K14230]
* X874_t520: tRNA-Met [K14230]
* X874_t570: tRNA-Phe [K14231]
* X874_t590: tRNA-Phe [K14231]
* X874_t410: tRNA-Pro [K14232]
* X874_t540: tRNA-Pro [K14232]
* X874_t320: tRNA-Ser [K14233]
* X874_t330: tRNA-Ser [K14233]
* X874_t440: tRNA-Ser [K14233]
* X874_t500: tRNA-Ser [K14233]
* X874_t340: tRNA-Thr [K14234]
* X874_t370: tRNA-Thr [K14234]
* X874_t380: tRNA-Thr [K14234]
* X874_t60: tRNA-Trp [K14235]
* X874_t350: tRNA-Tyr [K14236]
* X874_t190: tRNA-Val [K14237]
* X874_t250: tRNA-Val [K14237]
* X874_t260: tRNA-Val [K14237]
* X874_t270: tRNA-Val [K14237]
* X874_t280: tRNA-Val [K14237]
